L-rhamnose metabolism in Croceibacterium mercuriale

Class: Carbohydrate metabolism. Proteins placed by automatic annotation (unreviewed entries).

Member: L-rhamnose mutarotase (EC 5.1.3.32). Genes: rhaM (PK98_12560, A0A0B2BY62)
  alpha-L-rhamnose = beta-L-rhamnose [RHEA:25584]
